# Exopolysaccharide biosynthesis - Terrisporobacter hibernicus
KEGG pathway tem00543
Organism: Terrisporobacter hibernicus (Prokaryotes > Bacteria > Clostridia > Terrisporobacter)
The steps and any description are KEGG's general ones. This genome's genes are matched to them by orthology.
Only part of this genome's gene assignments is listed here.
Class: Metabolism > Glycan biosynthesis and metabolism

[Genes]
* cysE (JW646_00525): serine O-acetyltransferase [K00640; EC 2.3.1.30]
* JW646_05015: MBOAT family protein [K19294]
